Organism: Pisum sativum
Source: MapMan bin assignment (PLAZA 5.0)

Genes assigned to this bin (1):
- Psat5g110320

MapMan bin: Protein biosynthesis > organelle machinery > plastidial ribosome > large ribosomal subunit proteome > component psRPL11
Identifier: 17.7.2.1.9
Parent bin: Protein biosynthesis > organelle machinery > plastidial ribosome > large ribosomal subunit proteome
